One subsystem of EMBL GEMs Kangiella koreensis DSM 16069, a genome-scale metabolic model of Kangiella koreensis DSM 16069: 33 reactions and 22 genes.
The model file names no subsystems; reactions are grouped by the subsystem or pathway that their identifiers have in BiGG, VMH, KEGG or MetaCyc, so a group may be only a fragment of its pathway.

- D-Arabinose 5-phosphate + H2O + Phosphoenolpyruvate -> 3-Deoxy-D-manno-octulosonate 8-phosphate + Phosphate in the cytosol. 3-deoxy -D-manno-octulosonic -acid 8-phosphate synthase (EC 2.5.1.55), encoded by WP_012800784.1.
- H2O + 3-Deoxy-D-manno-octulosonate 8-phosphate -> 3-Deoxy-D-manno-2-octulosonate + Phosphate in the cytosol. 3-deoxy-manno-octulosonate-8-phosphatase (EC 3.1.3.45), encoded by WP_012800586.1.
- CTP + 3-Deoxy-D-manno-2-octulosonate -> CMP-3-deoxy-D-manno-octulosonate + Diphosphate in the cytosol. 3-deoxy-manno-octulosonate cytidylyltransferase (EC 2.7.7.38), encoded by WP_012801299.1.
- CMP-3-deoxy-D-manno-octulosonate + 2,3,2'3'-Tetrakis(beta-hydroxymyristoyl)-D-glucosaminyl-1,6-beta-D-glucosamine 1,4'-bisphosphate -> CMP + H+ + KDO-lipid IV(A) in the cytosol. 3-deoxy-D-manno-octulosonic acid transferase (EC 2.4.99.12), encoded by WP_015781029.1.
- CMP-3-deoxy-D-manno-octulosonate + KDO-lipid IV(A) -> CMP + H+ + KDO(2)-lipid IV(A) in the cytosol. 3-deoxy-D-manno-octulosonic acid transferase (EC 2.4.99.13), encoded by WP_015781029.1.
- Dodecanoyl-ACP (n-C12:0ACP) + KDO(2)-lipid IV(A) -> Acyl carrier protein + KDO(2)-lipid IV(A) with laurate in the cytosol. Endotoxin Synthesis (lauroyl transferase) (EC 2.3.1.241), no gene assigned.
- (R)-3-Hydroxytetradecanoyl-[acyl-carrier protein] + UDP-N-acetyl-D-glucosamine <-> Acyl carrier protein + UDP-3-O-(3-hydroxytetradecanoyl)-N-acetylglucosamine in the cytosol. UDP-N-acetylglucosamine acyltransferase (EC 2.3.1.129), encoded by WP_015780915.1 or (WP_012801122.1 and WP_015780915.1).
- H2O + UDP-3-O-(3-hydroxytetradecanoyl)-N-acetylglucosamine -> Acetate + UDP-3-O-(3-hydroxytetradecanoyl)-D-glucosamine in the cytosol. UDP-3-O-acetylglucosamine deacetylase (EC 3.5.1.108), encoded by WP_012800629.1.
- (R)-3-Hydroxytetradecanoyl-[acyl-carrier protein] + UDP-3-O-(3-hydroxytetradecanoyl)-D-glucosamine -> Acyl carrier protein + H+ + UDP-2,3-bis(3-hydroxytetradecanoyl)glucosamine in the cytosol. UDP-3-O-(3-hydroxymyristoyl)glucosamine acyltransferase (EC 2.3.1.191), encoded by WP_015780917.1.
- 2,3-Bis(3-hydroxytetradecanoyl)-beta-D-glucosaminyl 1-phosphate + UDP-2,3-bis(3-hydroxytetradecanoyl)glucosamine -> H+ + Lipid A Disaccharide + UDP in the cytosol. Lipid A disaccaride synthase (EC 2.4.1.182), encoded by WP_015780914.1.
- ATP + Lipid A Disaccharide -> ADP + H+ + 2,3,2'3'-Tetrakis(beta-hydroxymyristoyl)-D-glucosaminyl-1,6-beta-D-glucosamine 1,4'-bisphosphate in the cytosol. Tetraacyldisaccharide 4'kinase (EC 2.7.1.130), encoded by WP_012801301.1.
- H2O + UDP-2,3-bis(3-hydroxytetradecanoyl)glucosamine -> 2 H+ + 2,3-Bis(3-hydroxytetradecanoyl)-beta-D-glucosaminyl 1-phosphate + UMP in the cytosol. UDP-sugar hydrolase (EC 3.6.1.54), encoded by WP_015780982.1.
- KDO(2)-lipid IV(A) with laurate + Myristoyl-ACP (n-C14:0ACP) -> Acyl carrier protein + KDO(2)-lipid (A) in the cytosol. Endotoxin Synthesis (myristoyl transferase) (EC 2.3.1.243), no gene assigned.
- ADP-L-glycero-D-manno-heptose + KDO(2)-lipid (A) -> ADP + H+ + Heptosyl-kdo2-lipidA in the cytosol. Heptosyltransferase I (LPS core synthesis) (EC 2.4), no gene assigned.
- ADP-L-glycero-D-manno-heptose + Heptosyl-kdo2-lipidA -> ADP + H+ + Heptosyl-heptosyl-kdo2-lipidA in the cytosol. Heptosyltransferase II (LPS core synthesis) (EC 2), encoded by WP_083777366.1.
- Heptosyl-heptosyl-kdo2-lipidA + UDPglucose -> H+ + UDP + Glucosyl-heptosyl-heptosyl-kdo2-lipidA in the cytosol. Glucosyltransferase (LPS core synthesis) (glucosyl-(1->4Hep1)-heptosyl-(1->3)-heptosyl-(1->5)-kdo2-lipidA), encoded by WP_049756766.1.
- ADP-L-glycero-D-manno-heptose + Glucosyl-heptosyl-heptosyl-kdo2-lipidA -> ADP + H+ + Heptosyl-glucosyl-heptosyl-heptosyl-kdo2-lipidA in the cytosol. Heptosyltransferase (LPS core synthesis) (heptosyl-(1->3Hep2)-glucosyl-(1->4Hep1)-heptosyl-(1->3)-heptosyl-(1->5)-kdo2-lipidA), no gene assigned.
- ATP [cytosol] + H2O [cytosol] + Heptosyl-glucosyl-heptosyl-heptosyl-kdo2-lipidA [cytosol] -> ADP [cytosol] + H+ [cytosol] + Phosphate [cytosol] + Heptosyl-glucosyl-heptosyl-heptosyl-kdo2-lipidA [periplasm]. Geobacter metallireucens modelified lipid A transport via ABC system (periplasm), encoded by WP_015780584.1.
- Undecaprenyl phosphate-4-amino-4-deoxy-L-arabinose + Heptosyl-glucosyl-heptosyl-heptosyl-kdo2-lipidA -> Undecaprenyl phosphate + 4-Amino-4-deoxy-L-arabinose modified core oligosaccharide lipid A (G. metallireducens, variant 1) in the periplasm. 4-amino-4-deoxy-L-arabinotransferase (LPS lipid A modification, periplasmic face of membrane)), no gene assigned.
- ATP [cytosol] + H2O [cytosol] + 4-Amino-4-deoxy-L-arabinose modified core oligosaccharide lipid A (G. metallireducens, variant 1) [periplasm] -> ADP [cytosol] + H+ [cytosol] + Phosphate [cytosol] + 4-Amino-4-deoxy-L-arabinose modified core oligosaccharide lipid A (G. metallireducens, variant 1) [extracellular space]. G. metallireducens core lipid A transport via ABC system (periplasm to extracellular), no gene assigned.
- Undecaprenyl phosphate [periplasm] -> Undecaprenyl phosphate [cytosol]. Undecaprenyl phosphate transport (cytoplasm to periplasm), no gene assigned.
- Cis-hexadec-9-enoyl-[acyl-carrier protein] (n-C16:1) + KDO(2)-lipid IV(A) -> Acyl carrier protein + KDO(2)-lipid IV(A) with palmitoleoyl in the cytosol. Endotoxin Synthesis (palmitoleoyl ACP), encoded by WP_015781343.1 or WP_015781636.1.
- KDO(2)-lipid IV(A) with palmitoleoyl + Myristoyl-ACP (n-C14:0ACP) -> Acyl carrier protein + Cold adapted KDO(2)-lipid (A) in the cytosol. Endotoxin Synthesis (myristoyl transferase), no gene assigned.
- ATP [cytosol] + H2O [cytosol] + Cold adapted KDO(2)-lipid (A) [cytosol] -> ADP [cytosol] + H+ [cytosol] + Phosphate [cytosol] + Cold adapted KDO(2)-lipid (A) [periplasm]. Lipid (cold) A transport via ABC system (periplasm), encoded by WP_012801302.1.
- Cold adapted KDO(2)-lipid (A) [periplasm] -> Cold adapted KDO(2)-lipid (A) [extracellular space]. Cold lipid A transport via vector (periplasm to extracellular), no gene assigned.
- Sedoheptulose 7-phosphate -> D-Glycero-D-manno-heptose 7-phosphate in the cytosol. Sedoheptulose 7-phosphate isomerase (EC 5.3.1.28), encoded by WP_012800607.1.
- ATP + D-Glycero-D-manno-heptose 7-phosphate -> ADP + D-Glycero-D-manno-heptose 1,7-bisphosphate + H+ in the cytosol. D-glycero-D-manno-heptose 7-phosphate kinase, encoded by WP_012800488.1 or WP_012800778.1.
- D-Glycero-D-manno-heptose 1,7-bisphosphate + H2O -> D-Glycero-D-manno-heptose 1-phosphate + Phosphate in the cytosol. D-glycero-D-manno-heptose 1,7-bisphosphate phosphatase, encoded by WP_012801104.1.
- ATP + D-Glycero-D-manno-heptose 1-phosphate + H+ -> ADP-D-glycero-D-manno-heptose + Diphosphate in the cytosol. D-glycero-D-manno-hepose 1-phosphate adenyltransferase (EC 2.7.7.70), encoded by WP_012800488.1 or WP_012800778.1.
- ADP-D-glycero-D-manno-heptose -> ADP-L-glycero-D-manno-heptose in the cytosol. ADP-D-glycero-D-manno-heptose epimerase (EC 5.1.3.20), encoded by WP_012800927.1.
- NAD+ + UDP-D-glucuronate -> CO2 + NADH + UDP-4-keto-pyranose in the cytosol. UDP-glucuronate C-4'' decarboxylase (EC 1.1.1.305), no gene assigned.
- L-Glutamate + UDP-4-keto-pyranose <-> 2-Oxoglutarate + Uridine 5''-diphospho-{beta}-4-deoxy-4-amino-L-arabinose in the cytosol. UDP-4''-ketopentose:UDP-4-amino-4-deoxy-L-arabinose aminotransferase (EC 2.6.1.87), no gene assigned.
- Undecaprenyl phosphate-4-amino-4-deoxy-L-arabinose [cytosol] -> Undecaprenyl phosphate-4-amino-4-deoxy-L-arabinose [periplasm]. Transport (cytoplasm to periplasm), no gene assigned.

Subsystem: Lipopolysaccharide Biosynthesis / Recycling